Organism: Glycine max
Source: SoyCyc table of 20230103 (computationally predicted pathway/genome database)

Reactions in order:
1. oleoyl-CoA + a glycerolipid <=> a [glycerolipid]-oleate + coenzyme A (EC 2.3.1.23)
   no enzyme is linked to this step in the database
2. a [glycerolipid]-oleate + 2 reduced ferredoxin [iron-sulfur] cluster + dioxygen + 2 H+ => a [glycerolipid]-linoleate + 2 oxidized ferredoxin [iron-sulfur] cluster + 2 H2O (EC 1.14.19.23)
   enzyme: oleoyl-lipid 12-desaturase, encoded by Glyma.17G074400, Glyma.02G203300
3. a [glycerolipid]-oleate + 2 ferrocytochrome b5 + dioxygen + 2 H+ => a [glycerolipid]-linoleate + 2 ferricytochrome b5 + 2 H2O (EC 1.14.19.22)
   enzyme: oleoyl-lipid 12-desaturase, encoded by Glyma.20G111000, Glyma.10G278000, Glyma.15G195201, Glyma.09G111900, Glyma.03G144500, Glyma.19G147300, Glyma.19G147400
   follows step 1
4. a [glycerolipid]-linoleate + coenzyme A => linoleoyl-CoA + a glycerolipid (EC 2.3.1.23)
   no enzyme is linked to this step in the database
   follows step 2

Genes (9): Glyma.17G074400, Glyma.02G203300, Glyma.20G111000, Glyma.10G278000, Glyma.15G195201, Glyma.09G111900, Glyma.03G144500, Glyma.19G147300, Glyma.19G147400

The pathway described above is: linoleate biosynthesis I (plants)

Identifier: PWY-5995
Pathway class: Linoleate Biosynthesis
Linked pathways: oleoyl-CoA -> oleate biosynthesis I (plants); a [glycerolipid]-linoleate -> α-linolenate biosynthesis I (plants and red algae)
Evidence in the reference record: curator inference

Summary (from the reference record of this pathway):
Linoleate (18:2) is a polyunsaturated fatty acid that is abundant in many vegetable oils, especially safflower and sunflower oils. It is an essential dietary requirement for all mammals that lack the delta12 desaturase that produces it. Linolenate (18:3), a further desaturated form from linoleate is the precursor of plant hormone jasmonic acids. Linoleate is derived from oleate (18:1). The second double bound was inserted after oleate is attached to lipids (see glycolipid desaturation, phospholipid desaturation). As depicted here, free oleate after released from oleoyl-[acp], is activated as oleoyl-CoA. Oleoyl-CoA is then incorporated into lipids and is further desaturated to linoleoyl groups.
